Riboflavin biosynthesis in Sodalis praecaptivus

Class: Cofactor biosynthesis. Proteins placed by automatic annotation (unreviewed entries).

Sub-pathway: 2-hydroxy-3-oxobutyl phosphate from D-ribulose 5-phosphate
Step 1 of 1: 3,4-dihydroxy-2-butanone-4-phosphate synthase (EC 4.1.99.12). Genes: ribB (Sant_3614, W0HXK8)
  D-ribulose 5-phosphate = (2S)-2-hydroxy-3-oxobutyl phosphate + formate + H(+) [RHEA:18457]

Sub-pathway: 5-amino-6-(D-ribitylamino)uracil from GTP
Step 1 of 4: GTP cyclohydrolase II (EC 3.5.4.25). Genes: ribA (Sant_1871, W0HXR1)
  GTP + 4 H2O = 2,5-diamino-6-hydroxy-4-(5-phosphoribosylamino)-pyrimidine + formate + 2 phosphate + 3 H(+) [RHEA:23704]
Step 2 of 4: diaminohydroxyphosphoribosylaminopyrimidine deaminase (EC 3.5.4.26); 5-amino-6-(5-phosphoribosylamino)uracil reductase (EC 1.1.1.193). Genes: ribD (Sant_3023, W0HW85)
  2,5-diamino-6-hydroxy-4-(5-phosphoribosylamino)-pyrimidine + H2O + H(+) = 5-amino-6-(5-phospho-D-ribosylamino)uracil + NH4(+) [RHEA:21868]
  5-amino-6-(5-phospho-D-ribitylamino)uracil + NADP(+) = 5-amino-6-(5-phospho-D-ribosylamino)uracil + NADPH + H(+) [RHEA:17845]

Sub-pathway: riboflavin from 2-hydroxy-3-oxobutyl phosphate and 5-amino-6-(D-ribitylamino)uracil
Step 1 of 2: 6,7-dimethyl-8-ribityllumazine synthase (EC 2.5.1.78). Genes: ribH (Sant_3022, W0I0S1)
  (2S)-2-hydroxy-3-oxobutyl phosphate + 5-amino-6-(D-ribitylamino)uracil = 6,7-dimethyl-8-(1-D-ribityl)lumazine + phosphate + 2 H2O + H(+) [RHEA:26152]
Step 2 of 2: riboflavin synthase (EC 2.5.1.9). Genes: ribC (Sant_2045, W0HY17)
  2 6,7-dimethyl-8-(1-D-ribityl)lumazine + H(+) = 5-amino-6-(D-ribitylamino)uracil + riboflavin [RHEA:20772]
